One subsystem of KBase model GCF_001750785.1, a genome-scale metabolic model of Streptomyces rubrolavendulae: 7 reactions and 8 genes.
The model file names no subsystems; reactions are grouped by the subsystem or pathway that their identifiers have in BiGG, VMH, KEGG or MetaCyc, so a group may be only a fragment of its pathway.

reaction | equation | compartment | EC | gene rule | PMID
5-methyltetrahydrofolate:NADP+ oxidoreductase | NADP + 5-Methyltetrahydrofolate ⇌ NADPH + H+ + 5-10-Methylenetetrahydrofolate | cytosol | 1.5.1.20 | A4G23_RS06340 | -
5,10-methylenetetrahydrofolate:NADP+ oxidoreductase | NADP + 5-10-Methylenetetrahydrofolate ⇌ NADPH + 5-10-Methenyltetrahydrofolate | cytosol | 1.5.1.5 | A4G23_RS26835 and A4G23_RS17240 | -
5,10-Methenyltetrahydrofolate 5-hydrolase(decyclizing) | H2O + 5-10-Methenyltetrahydrofolate ⇌ H+ + 10-Formyltetrahydrofolate | cytosol | 3.5.4.9 | A4G23_RS26835 and A4G23_RS17240 | -
5-methyltetrahydrofolate:NAD+ oxidoreductase | NAD + 5-Methyltetrahydrofolate ⇌ NADH + H+ + 5-10-Methylenetetrahydrofolate | cytosol | 1.5.1.20 | A4G23_RS06340 | -
5-Formyltetrahydrofolate cyclo-ligase (ADP-forming) | ATP + 5-Formyltetrahydrofolate → ADP + Phosphate + 5-10-Methenyltetrahydrofolate | cytosol | 6.3.3.2 | A4G23_RS10890 | -
5,6,7,8-Tetrahydrofolate:NADP+ oxidoreductase | NADP + Tetrahydrofolate ⇌ NADPH + H+ + Dihydrofolate | cytosol | 1.5.1.3 | A4G23_RS27025 and A4G23_RS23910 and A4G23_RS19080 and A4G23_RS01885 | -
Dihydrofolate:NADP+ oxidoreductase | NADP + Dihydrofolate ⇌ NADPH + H+ + Folate | cytosol | 1.5.1.3 | A4G23_RS27025 and A4G23_RS23910 and A4G23_RS19080 and A4G23_RS01885 | -

Genes: A4G23_RS06340, A4G23_RS26835, A4G23_RS17240, A4G23_RS10890, A4G23_RS27025, A4G23_RS23910, A4G23_RS19080, A4G23_RS01885

Subsystem: One carbon pool by folate